Enzyme classification > EC_3 hydrolases > EC_3.2 glycosylase
Miscanthus sinensis, MapMan bin assignment (PLAZA 5.0)

Identifier: 50.3.2
Parent bin: Enzyme classification > EC_3 hydrolases

Genes assigned to this bin (282):
Misin01G008100 Misin01G020200 Misin01G038300 Misin01G085900 Misin01G086400 Misin01G086600 Misin01G099700 Misin01G113900 Misin01G114000 Misin01G114100 Misin01G130700 Misin01G145100 Misin01G191600 Misin01G237000 Misin01G244500 Misin01G244800 Misin01G244900 Misin01G333400 Misin01G337100 Misin01G385400 Misin01G424300 Misin01G434800 Misin01G503500 Misin02G003000 Misin02G023700
Misin02G024000 Misin02G038800 Misin02G066500 Misin02G066600 Misin02G066700 Misin02G086900 Misin02G101200 Misin02G101300 Misin02G101400 Misin02G113100 Misin02G115300 Misin02G125300 Misin02G244800 Misin02G247300 Misin02G247400 Misin02G247600 Misin02G247900 Misin02G248000 Misin02G317200 Misin02G326400 Misin02G328600 Misin02G348100 Misin02G378000 Misin02G405200 Misin02G429400
Misin02G429500 Misin02G432800 Misin02G483200 Misin02G497400 Misin03G038100 Misin03G049500 Misin03G067200 Misin03G071800 Misin03G099400 Misin03G127600 Misin03G127900 Misin03G128000 Misin03G185900 Misin03G187500 Misin03G201800 Misin03G218300 Misin03G222800 Misin03G223100 Misin03G223200 Misin03G237000 Misin03G245500 Misin03G286800 Misin03G287300 Misin03G314600 Misin03G354900
Misin03G359200 Misin04G000400 Misin04G037700 Misin04G088500 Misin04G094400 Misin04G113800 Misin04G118300 Misin04G141100 Misin04G141600 Misin04G141700 Misin04G199700 Misin04G227900 Misin04G228900 Misin04G229000 Misin04G244000 Misin04G244200 Misin04G251100 Misin04G308600 Misin04G310300 Misin04G310500 Misin04G310800 Misin04G311300 Misin04G312400 Misin04G379500 Misin04G387200
Misin04G395100 Misin05G001500 Misin05G007400 Misin05G056400 Misin05G091300 Misin05G100300 Misin05G135600 Misin05G147200 Misin05G147300 Misin05G159900 Misin05G206400 Misin05G206500 Misin05G207000 Misin05G233600 Misin05G300900 Misin05G328800 Misin05G357300 Misin05G383900 Misin05G396100 Misin05G396200 Misin05G396300 Misin05G396400 Misin06G055000 Misin06G122200 Misin06G135300
Misin06G135400 Misin06G152200 Misin06G194800 Misin06G199500 Misin06G258800 Misin06G259000 Misin06G286300 Misin06G286800 Misin06G299700 Misin06G326300 Misin06G343100 Misin06G343200 Misin06G354000 Misin06G358300 Misin06G404600 Misin06G404800 Misin06G405900 Misin06G406000 Misin06G406200 Misin06G406400 Misin07G027900 Misin07G035700 Misin07G077800 Misin07G081900 Misin07G110800
Misin07G140200 Misin07G206800 Misin07G245300 Misin07G331500 Misin07G337900 Misin07G351000 Misin07G506700 Misin07G512500 Misin08G027200 Misin08G027600 Misin08G028100 Misin08G034800 Misin08G080100 Misin08G098500 Misin08G109000 Misin08G294900 Misin09G117700 Misin10G096400 Misin10G113000 Misin10G137600 Misin10G137800 Misin10G169500 Misin11G041100 Misin11G066900 Misin11G067900
Misin11G111200 Misin11G111300 Misin11G140400 Misin11G140500 Misin11G141000 Misin11G141800 Misin11G199400 Misin11G259300 Misin12G048800 Misin12G070800 Misin12G071700 Misin12G118700 Misin12G118800 Misin12G146900 Misin12G147000 Misin12G171100 Misin12G175000 Misin13G055100 Misin13G064500 Misin13G078600 Misin13G155200 Misin13G157700 Misin13G162600 Misin14G050200 Misin14G070600
Misin14G070800 Misin14G120300 Misin14G137900 Misin15G034600 Misin15G036300 Misin15G039200 Misin15G069400 Misin15G088400 Misin15G088700 Misin15G116700 Misin15G131100 Misin16G118700 Misin16G118900 Misin16G124000 Misin16G124200 Misin16G129700 Misin16G150300 Misin16G152900 Misin16G186600 Misin16G212200 Misin16G257800 Misin17G046000 Misin17G117500 Misin17G117700 Misin17G123000
Misin17G123500 Misin17G129500 Misin17G149500 Misin17G157700 Misin17G160600 Misin17G186800 Misin17G214500 Misin17G220000 Misin17G220100 Misin17G221000 Misin17G221200 Misin17G259800 Misin18G128900 Misin18G155800 Misin18G160200 Misin18G167200 Misin18G172500 Misin18G190200 Misin18G240800 Misin19G001900 Misin19G002600 Misin19G008200 Misin19G041500 Misin19G135900 Misin19G146800
Misin19G151600 Misin19G154800 Misin19G163900 Misin19G178700 Misin19G179100 Misin19G181900 Misin19G250800 Misin19G268000 MisinT099500 MisinT123100 MisinT167900 MisinT197700 MisinT226600 MisinT239200 MisinT239300 MisinT243300 MisinT247100 MisinT247200 MisinT314300 MisinT327000 MisinT335300 MisinT339900 MisinT343000 MisinT387100 MisinT394000
MisinT405300 MisinT433500 MisinT481700 MisinT485400 MisinT495700 MisinT517000 MisinT548500
